A KEGG organism pathway
Organism: Bacillus vallismortis (Prokaryotes > Bacteria > Bacilli > Bacillus)
Genes are placed on KEGG's reference pathway by orthology. The organism may not use every step.

## Genes
- B9C48_00340: transcription-repair coupling factor [K03723; EC 5.6.2.4]
- B9C48_16565: ABC-ATPase UvrA [K03701]
- B9C48_16570: excinuclease ABC subunit
- B9C48_13065: excinuclease ABC subunit

This pathway is Nucleotide excision repair - Bacillus vallismortis.
KEGG pathway bvm03420
Class: Genetic Information Processing > Replication and repair

Nucleotide excision repair (NER) is a mechanism to recognize and repair bulky DNA damage caused by compounds, environmental carcinogens, and exposure to UV-light. In humans hereditary defects in the NER pathway are linked to at least three diseases: xeroderma pigmentosum (XP), Cockayne syndrome (CS), and trichothiodystrophy (TTD). The repair of damaged DNA involves at least 30 polypeptides within two different sub-pathways of NER known as transcription-coupled repair (TCR-NER) and global genome repair (GGR-NER). TCR refers to the expedited repair of lesions located in the actively transcribed strand of genes by RNA polymerase II (RNAP II). In GGR-NER the first step of damage recognition involves XPC-hHR23B complex together with XPE complex (in prokaryotes, uvrAB complex). The following steps of GGR-NER and TCR-NER are similar.
